L-arginine biosynthesis in Morus notabilis

Class: Amino-acid biosynthesis. Proteins placed by automatic annotation (unreviewed entries).

Sub-pathway: N(2)-acetyl-L-ornithine from L-glutamate
Step 1 of 4: amino-acid N-acetyltransferase (EC 2.3.1.1). Genes: L484_009379 (W9S886)
  L-glutamate + acetyl-CoA = N-acetyl-L-glutamate + CoA + H(+) [RHEA:24292]
Step 1 of 4: amino-acid N-acetyltransferase (EC 2.3.1.1); glutamate N-acetyltransferase (EC 2.3.1.35). Genes: L484_014761 (W9QLY8)
  L-glutamate + acetyl-CoA = N-acetyl-L-glutamate + CoA + H(+) [RHEA:24292]
  N(2)-acetyl-L-ornithine + L-glutamate = N-acetyl-L-glutamate + L-ornithine [RHEA:15349]

Not placed at a step:
Other members. Genes: L484_002180 (W9S1K2), L484_011726 (W9S7V9)
